Organism: Nonomuraea dietziae. Proteins placed by automatic annotation (unreviewed entries).

Sub-pathway: heme O from protoheme
Step 1 of 1: heme o synthase (EC 2.5.1.141). Genes: ctaB (FHR33_009518, A0A7W5VET8)
  heme b + (2E,6E)-farnesyl diphosphate + H2O = Fe(II)-heme o + diphosphate [RHEA:28070]

Pathway: heme O biosynthesis (porphyrin-containing compound metabolism) in Nonomuraea dietziae.
